Path2Models BMID000000140588: Glycolysis / Gluconeogenesis
Organism: Frankia sp. (strain EAN1pec)
41 reactions and 126 genes.
The model assigns no subsystems; reactions are grouped by the KEGG pathway of their KEGG reaction, so a group may be only a fragment of its pathway. Arrows are two-way because the pipeline did not curate directions.

reaction | equation | compartment | EC | gene rule | PMID
MNXR2184_i: D-fructose-1,6-bisphosphate D-glyceraldehyde-3-phosphate-lyase (glycerone-phosphate-forming) | D-fructofuranose 1,6-bisphosphate(4-) <-> D-glyceraldehyde 3-phosphate + glycerone phosphate | intracellular | 4.1.2.13 | Franean1_0217 or MetaCyc_GHPI_220_MONOMER | -
MNXR2549_i: D-glyceraldehyde-3-phosphate:NAD+ oxidoreductase (phosphorylating) | H(+) + NADH(2-) + 3-phosphonato-D-glyceroyl phosphate(4-) <-> D-glyceraldehyde 3-phosphate + NAD(+) + phosphate | intracellular | 1.2.1.12, 1.2.1.13, 1.2.1.59 | Franean1_2063 or MetaCyc_GHPI_2084_MONOMER | -
MNXR5115_i: D-glyceraldehyde-3-phosphate aldose-ketose-isomerase | glycerone phosphate <-> D-glyceraldehyde 3-phosphate | intracellular | 5.3.1.1 | Franean1_2065 or MetaCyc_GHPI_2086_MONOMER | -
MNXR2550_i: D-glyceraldehyde-3-phosphate:NADP+ oxidoreductase (phosphorylating) | H(+) + 3-phosphonato-D-glyceroyl phosphate(4-) + NADPH <-> NADP(+) + D-glyceraldehyde 3-phosphate + phosphate | intracellular | 1.2.1.13, 1.2.1.59 | Franean1_2063 | -
MNXR8399_i: D-glyceraldehyde-3-phosphate:ferredoxin oxidoreductase | 2 H(+) + 3-phospho-D-glycerate + 2 reduced ferredoxin <-> 2 oxidized ferredoxin + H2O + D-glyceraldehyde 3-phosphate | intracellular | 1.2.7.5, 1.2.7.6 | - | -
MNXR56605_i: pyruvate:ferredoxin 2-oxidoreductase (CoA-acetylating) | H(+) + CO(2) + reduced ferredoxin + acetyl-CoA(4-) <-> CoA + oxidized ferredoxin + pyruvate | intracellular | 1.2.7.-, 1.2.7.1 | Franean1_1595 or Franean1_1596 or Franean1_1597 or Franean1_1780 or Franean1_1860 or Franean1_2228 or Franean1_2499 or Franean1_3316 or Franean1_3317 or Franean1_4721 or Franean1_4722 or Franean1_5475 or Franean1_5605 or Franean1_5930 or Franean1_7017 or Franean1_7267 or Franean1_7268 or Franean1_7269 | -
MNXR59103_i: pyruvate:thiamin diphosphate acetaldehydetransferase (decarboxylating) | H(+) + H(+) + pyruvate + Thiamine diphosphate <-> CO(2) + 2-Hydroxyethyl-ThPP | intracellular | 1.2.4.1, 2.2.1.6, 4.1.1.1 | Franean1_1596 or Franean1_1597 or Franean1_1860 or Franean1_2228 or Franean1_2499 or Franean1_3316 or Franean1_3317 or Franean1_4721 or Franean1_4722 or Franean1_7017 or Franean1_7267 or Franean1_7268 or Franean1_1090 or Franean1_1091 or Franean1_1595 or Franean1_1780 or Franean1_5475 or Franean1_5605 or Franean1_5930 or Franean1_7269 or MetaCyc_GHPI_1879_MONOMER or MetaCyc_GHPI_7052_MONOMER or MetaCyc_GHPI_1613_MONOMER or MetaCyc_GHPI_2520_MONOMER or MetaCyc_GHPI_3332_MONOMER or MetaCyc_GHPI_4737_MONOMER or MetaCyc_GHPI_7303_MONOMER | -
MNXR59470_i: R03270 | H(+) + [Dihydrolipoyllysine-residue acetyltransferase] S-acetyldihydrolipoyllysine + Thiamine diphosphate <-> 2-Hydroxyethyl-ThPP + Enzyme N6-(lipoyl)lysine | intracellular | 1.2.4.1 | Franean1_1596 or Franean1_1597 or Franean1_1860 or Franean1_2228 or Franean1_2499 or Franean1_3316 or Franean1_3317 or Franean1_4721 or Franean1_4722 or Franean1_7017 or Franean1_7267 or Franean1_7268 or Franean1_1595 or Franean1_1780 or Franean1_5475 or Franean1_5605 or Franean1_5930 or Franean1_7269 | -
MNXR60456_i: enzyme N6-(dihydrolipoyl)lysine:NAD+ oxidoreductase | H(+) + NADH(2-) + Enzyme N6-(lipoyl)lysine <-> dihydrolipoylprotein + NAD(+) | intracellular | 1.8.1.4 | Franean1_1780 or Franean1_5475 or Franean1_5605 or Franean1_5930 or Franean1_0984 or Franean1_1779 or Franean1_6077 or Franean1_6078 or Franean1_6866 or Franean1_6867 or Franean1_1595 or Franean1_1596 or Franean1_1597 or Franean1_1860 or Franean1_2228 or Franean1_2499 or Franean1_3316 or Franean1_3317 or Franean1_4721 or Franean1_4722 or Franean1_7017 or Franean1_7267 or Franean1_7268 or Franean1_7269 | -
MNXR15075_i: acetyl-CoA:enzyme N6-(dihydrolipoyl)lysine S-acetyltransferase | dihydrolipoylprotein + acetyl-CoA(4-) <-> CoA + [Dihydrolipoyllysine-residue acetyltransferase] S-acetyldihydrolipoyllysine | intracellular | 2.3.1.12 | Franean1_1595 or Franean1_7269 or Franean1_1596 or Franean1_1597 or Franean1_1780 or Franean1_1860 or Franean1_2228 or Franean1_2499 or Franean1_3316 or Franean1_3317 or Franean1_4721 or Franean1_4722 or Franean1_5475 or Franean1_5605 or Franean1_5930 or Franean1_7017 or Franean1_7267 or Franean1_7268 | -
MNXR657_i: Acetaldehyde:NAD+ oxidoreductase | H2O + acetaldehyde + NAD(+) <-> 2 H(+) + NADH(2-) + acetate | intracellular | 1.17.1.4, 1.2.1.18, 1.2.1.19, 1.2.1.21, 1.2.1.22, 1.2.1.24, 1.2.1.28, 1.2.1.3, 1.2.1.31, 1.2.1.32, 1.2.1.36, 1.2.1.39, 1.2.1.41, 1.2.1.46, 1.2.1.47, 1.2.1.48, 1.2.1.5, 1.2.1.69, 1.2.1.8, 1.5.1.12 | Franean1_2374 or Franean1_3699 or Franean1_4287 or Franean1_4733 or Franean1_6857 or Franean1_7185 or MetaCyc_GHPI_353_MONOMER or MetaCyc_GHPI_627_MONOMER or MetaCyc_GHPI_910_MONOMER or MetaCyc_GHPI_1806_MONOMER or MetaCyc_GHPI_2395_MONOMER or MetaCyc_GHPI_2522_MONOMER or MetaCyc_GHPI_2736_MONOMER or MetaCyc_GHPI_2903_MONOMER or MetaCyc_GHPI_2960_MONOMER or MetaCyc_GHPI_2988_MONOMER or MetaCyc_GHPI_3143_MONOMER or MetaCyc_GHPI_3298_MONOMER or MetaCyc_GHPI_3313_MONOMER or MetaCyc_GHPI_3393_MONOMER or MetaCyc_GHPI_3715_MONOMER or MetaCyc_GHPI_4293_MONOMER or MetaCyc_GHPI_4304_MONOMER or MetaCyc_GHPI_4473_MONOMER or MetaCyc_GHPI_4531_MONOMER or MetaCyc_GHPI_4542_MONOMER or MetaCyc_GHPI_4609_MONOMER or MetaCyc_GHPI_4691_MONOMER or MetaCyc_GHPI_4748_MONOMER or MetaCyc_GHPI_4759_MONOMER or MetaCyc_GHPI_5413_MONOMER or MetaCyc_GHPI_5538_MONOMER or MetaCyc_GHPI_5790_MONOMER or MetaCyc_GHPI_6891_MONOMER or MetaCyc_GHPI_6893_MONOMER or MetaCyc_GHPI_6944_MONOMER or MetaCyc_GHPI_7221_MONOMER | -
MNXR453_i: Acetate:CoA ligase (AMP-forming) | diphosphate(3-) + AMP + acetyl-CoA(4-) <-> CoA + acetate + ATP | intracellular | 6.2.1.1 | Franean1_1068 or Franean1_3235 or MetaCyc_GHPI_1082_MONOMER | -
MNXR658_i: Acetaldehyde:NADP+ oxidoreductase | H2O + NADP(+) + acetaldehyde <-> 2 H(+) + acetate + NADPH | intracellular | 1.2.1.3, 1.2.1.4, 1.2.1.5 | Franean1_2374 or Franean1_3699 or Franean1_4287 or Franean1_4733 or Franean1_6857 or Franean1_7185 or MetaCyc_GHPI_2903_MONOMER or MetaCyc_GHPI_4759_MONOMER | -
MNXR9724_i: Acetate:CoA ligase (ADP-forming) | CoA + acetate + ATP <-> acetyl-CoA(4-) + ADP + phosphate | intracellular | 6.2.1.13 | Franean1_1068 or Franean1_3235 | -
MNXR648_i: ethanol:NAD+ oxidoreductase | H(+) + NADH(2-) + acetaldehyde <-> ethanol + NAD(+) | intracellular | 1.1.1.1, 1.1.1.6, 1.1.1.71, 1.1.1.78 | Franean1_6571 or Franean1_6841 | -
MNXR649_i: Ethanol:NADP+ oxidoreductase | H(+) + NADPH + acetaldehyde <-> ethanol + NADP(+) | intracellular | 1.1.1.1, 1.1.1.184, 1.1.1.191, 1.1.1.2, 1.1.1.21, 1.1.1.215, 1.1.1.263, 1.1.1.265, 1.1.1.283, 1.1.1.71, 1.1.1.72, 1.1.1.79, 1.1.1.91 | Franean1_6571 or Franean1_6841 | -
MNXR59803_i: ethanol:cytochrome c oxidoreductase | 2 H(+) + 2 ferrocytochrome c + acetaldehyde <-> 2 ferricytochrome c + ethanol | intracellular | 1.1.2.8 | Franean1_6571 or Franean1_6841 | -
MNXR61040_i: ethanol:cytochrome c oxidoreductase | 2 H(+) + 2 a reduced cytochrome cL + acetaldehyde <-> ethanol + 2 Cytochrome cL | intracellular | 1.1.2.7 | Franean1_6571 or Franean1_6841 | -
MNXR3215_i: (S)-Lactate:NAD+ oxidoreductase | H(+) + NADH(2-) + pyruvate <-> (S)-lactate + NAD(+) | intracellular | 1.1.1.27 | Franean1_3205 or Franean1_4670 or MetaCyc_GHPI_5997_MONOMER | -
MNXR55831_i: GTP:oxaloacetate carboxy-lyase (adding GTP;phosphoenolpyruvate-forming) | H(+) + oxaloacetate + GTP <-> CO(2) + GDP(2-) + phosphoenolpyruvate | intracellular | 4.1.1.32 | Franean1_0833 or Franean1_4382 or Franean1_6583 or MetaCyc_GHPI_845_MONOMER or MetaCyc_GHPI_4398_MONOMER | -
MNXR57656_i: ITP:oxaloacetate carboxy-lyase (adding ITP; phosphoenolpyruvate-forming) | H(+) + CO(2) + phosphoenolpyruvate + IDP <-> ITP(3-) + oxaloacetate | intracellular | 4.1.1.32, 4.1.1.49 | Franean1_0833 or Franean1_4382 or Franean1_6583 | -
MNXR4383_i: ATP:oxaloacetate carboxy-lyase (transphosphorylating;phosphoenolpyruvate-forming) | CO(2) + ADP + phosphoenolpyruvate <-> ATP + oxaloacetate | intracellular | 4.1.1.49 | Franean1_0833 or Franean1_4382 or Franean1_6583 | -
MNXR4545_i: ATP:pyruvate 2-O-phosphotransferase | pyruvate + ATP <-> H(+) + ADP + phosphoenolpyruvate | intracellular | 2.7.1.40 | Franean1_2211 or Franean1_5270 or Franean1_6941 or MetaCyc_GHPI_2232_MONOMER | -
MNXR1898_i: 2-phospho-D-glycerate hydro-lyase (phosphoenolpyruvate-forming) | H2O + phosphoenolpyruvate <-> 2-phospho-D-glycerate | intracellular | 4.2.1.11 | Franean1_0807 or MetaCyc_GHPI_818_MONOMER | -
MNXR4195_i: 2-Phospho-D-glycerate 2,3-phosphomutase | 3-phospho-D-glycerate <-> 2-phospho-D-glycerate | intracellular | 5.4.2.1, 5.4.2.4 | Franean1_4520 or Franean1_5245 or Franean1_5629 or Franean1_6148 or Franean1_7078 or MetaCyc_GHPI_310_MONOMER or MetaCyc_GHPI_4536_MONOMER or MetaCyc_GHPI_4815_MONOMER or MetaCyc_GHPI_4909_MONOMER or MetaCyc_GHPI_5266_MONOMER or MetaCyc_GHPI_5655_MONOMER or MetaCyc_GHPI_5944_MONOMER or MetaCyc_GHPI_6153_MONOMER or MetaCyc_GHPI_7113_MONOMER or MetaCyc_GHPI_6179_MONOMER | -
MNXR39694_i: ATP:D-fructose-6-phosphate 1-phosphotransferase | H(+) + D-fructofuranose 1,6-bisphosphate(4-) + ADP <-> ATP + beta-D-fructofuranose 6-phosphate(2-) | intracellular | 2.7.1.11 | Franean1_1832 or Franean1_2426 or Franean1_0849 or MetaCyc_GHPI_1851_MONOMER or MetaCyc_GHPI_2447_MONOMER | -
MNXR39683_i: D-Fructose-1,6-bisphosphate 1-phosphohydrolase | H2O + D-fructofuranose 1,6-bisphosphate(4-) <-> beta-D-fructofuranose 6-phosphate(2-) + phosphate | intracellular | 3.1.3.11 | Franean1_0849 or Franean1_1832 or Franean1_2426 or MetaCyc_GHPI_861_MONOMER | -
MNXR35757_i: alpha-D-Glucose 6-phosphate ketol-isomerase | beta-D-fructofuranose 6-phosphate(2-) <-> alpha-D-glucose 6-phosphate(2-) | intracellular | 5.3.1.9 | Franean1_7286 or MetaCyc_GHPI_7322_MONOMER | -
MNXR34277_i: alpha-D-Glucose 1-phosphate 1,6-phosphomutase | alpha-D-glucose 6-phosphate(2-) <-> alpha-D-glucose 1-phosphate(2-) | intracellular | 5.4.2.10, 5.4.2.2, 5.4.2.5, 5.4.2.6, 5.4.2.8 | Franean1_5250 or MetaCyc_GHPI_5271_MONOMER or MetaCyc_GHPI_5950_MONOMER | -
MNXR6501_i: alpha-D-Glucose 6-phosphate ketol-isomerase | alpha-D-glucose 6-phosphate(2-) <-> beta-D-glucose 6-phosphate(2-) | intracellular | 5.1.3.15, 5.3.1.9 | Franean1_7286 | -
MNXR31472_i: D-glucose-6-phosphate aldose-ketose-isomerase | beta-D-fructofuranose 6-phosphate(2-) <-> beta-D-glucose 6-phosphate(2-) | intracellular | 5.3.1.9 | Franean1_7286 or MetaCyc_GHPI_7322_MONOMER | -
MNXR5673_i: ATP:beta-D-glucose 6-phosphotransferase | H(+) + beta-D-glucose 6-phosphate(2-) + ADP <-> beta-D-glucose + ATP | intracellular | 2.7.1.1, 2.7.1.2 | Franean1_1825 or Franean1_1252 or MetaCyc_GHPI_1844_MONOMER | -
MNXR14975_i: Polyphosphate:D-glucose 6-phosphotransferase | beta-D-glucose + an oligophosphate <-> an oligophosphate + beta-D-glucose 6-phosphate(2-) | intracellular | 2.7.1.63 | Franean1_1252 or Franean1_1825 | -
MNXR14977_i: Polyphosphate:D-glucose 6-phosphotransferase | an oligophosphate + alpha-D-glucose <-> an oligophosphate + alpha-D-glucose 6-phosphate(2-) | intracellular | 2.7.1.63 | Franean1_1252 or Franean1_1825 | -
MNXR14890_i: ATP:alpha-D-glucose 6-phosphotransferase | H(+) + alpha-D-glucose 6-phosphate(2-) + ADP <-> ATP + alpha-D-glucose | intracellular | 2.7.1.1, 2.7.1.2 | Franean1_1825 or Franean1_1252 | -
MNXR14892_i: alpha-D-Glucose 6-phosphate phosphohydrolase | H2O + alpha-D-glucose 6-phosphate(2-) <-> phosphate + alpha-D-glucose | intracellular | 3.1.3.9 | Franean1_1252 or Franean1_1825 | -
MNXR18584_i: ADP:D-glucose 6-phosphotransferase | H(+) + AMP + alpha-D-glucose 6-phosphate(2-) <-> ADP + alpha-D-glucose | intracellular | 2.7.1.147 | Franean1_1252 or Franean1_1825 | -
MNXR6549_i: D-glucose 1-epimerase | beta-D-glucose <-> alpha-D-glucose | intracellular | 5.1.3.3 | - | -
MNXR18585_i: ADP:D-glucose 6-phosphotransferase | H(+) + AMP + beta-D-glucose 6-phosphate(2-) <-> beta-D-glucose + ADP | intracellular | 2.7.1.147 | Franean1_1252 or Franean1_1825 | -
MNXR39702_i: ADP:D-fructose-6-phosphate 1-phosphotransferase | H(+) + AMP + D-fructofuranose 1,6-bisphosphate(4-) <-> ADP + beta-D-fructofuranose 6-phosphate(2-) | intracellular | 2.7.1.146 | Franean1_0849 or Franean1_1832 or Franean1_2426 | -
MNXR4189_i: ATP:3-phospho-D-glycerate 1-phosphotransferase | 3-phosphonato-D-glyceroyl phosphate(4-) + ADP <-> 3-phospho-D-glycerate + ATP | intracellular | 2.7.2.3 | Franean1_2064 or MetaCyc_GHPI_2085_MONOMER | -